A KEGG organism pathway
Organism: Allomicrovenator marinus (Prokaryotes > Bacteria > Deltaproteobacteria > Allomicrovenator)
The steps and any description are KEGG's general ones. This genome's genes are matched to them by orthology.

Genes
* FRD01_10040: 3'-5' exonuclease [K02342; EC 2.7.7.7]
* dnaE (FRD01_15415): DNA polymerase III subunit alpha [K02337; EC 2.7.7.7]
* dnaX (FRD01_13900): DNA polymerase III subunit gamma/tau [K02343; EC 2.7.7.7]
* holB (FRD01_23685): DNA polymerase III subunit delta' [K02341; EC 2.7.7.7]
* holA (FRD01_03860): DNA polymerase III subunit delta [K02340; EC 2.7.7.7]
* dnaN (FRD01_13385): DNA polymerase III subunit beta [K02338; EC 2.7.7.7]
* dnaB (FRD01_13290): replicative DNA helicase [K02314; EC 5.6.2.3]
* FRD01_10950: DNA primase [K02316; EC 2.7.7.101]
* FRD01_11095: single-stranded DNA-binding protein [K03111]
* FRD01_00130: reverse transcriptase-like protein [K03469; EC 3.1.26.4]
* FRD01_21050: ribonuclease HII [K03470; EC 3.1.26.4]
* polA (FRD01_10680): DNA polymerase I [K02335; EC 2.7.7.7]
* ligA (FRD01_02745): DNA ligase (NAD(+)) LigA [K01972; EC 6.5.1.2]
* FRD01_08325: AAA family ATPase [K10742; EC 5.6.2.3, 3.1.-.-]

The pathway described above: DNA replication - Allomicrovenator marinus
KEGG pathway bbae03030
Class: Genetic Information Processing > Replication and repair

A complex network of interacting proteins and enzymes is required for DNA replication. Generally, DNA replication follows a multistep enzymatic pathway. At the DNA replication fork, a DNA helicase (DnaB or MCM complex) precedes the DNA synthetic machinery and unwinds the duplex parental DNA in cooperation with the SSB or RPA. On the leading strand, replication occurs continuously in a 5 to 3 direction, whereas on the lagging strand, DNA replication occurs discontinuously by synthesis and joining of short Okazaki fragments. In prokaryotes, the leading strand replication apparatus consists of a DNA polymerase (pol III core), a sliding clamp (beta), and a clamp loader (gamma delta complex). The DNA primase (DnaG) is needed to form RNA primers. Normally, during replication of the lagging-strand DNA template, an RNA primer is removed either by an RNase H or by the 5 to 3 exonuclease activity of DNA pol I, and the DNA ligase joins the Okazaki fragments. In eukaryotes, three DNA polymerases (alpha, delta, and epsilon) have been identified. DNA primase forms a permanent complex with DNA polymerase alpha. PCNA and RFC function as a clamp and a clamp loader. FEN 1 and RNase H1 remove the RNA from the Okazaki fragments and DNA ligase I joins the DNA.
